# Phytohormone action > signalling peptides > NCRP (non-cysteine-rich-peptide) category > IDL-peptide activity > IDA/IDL-precursor polypeptide

Organism: Daucus carota
Source: MapMan bin assignment (PLAZA 5.0)

Genes assigned to this bin (3):
- DCAR_014422
- DCAR_019184
- DCAR_001351

Identifier: 11.10.1.5.1
Parent bin: Phytohormone action > signalling peptides > NCRP (non-cysteine-rich-peptide) category > IDL-peptide activity
